Organism: Maridesulfovibrio ferrireducens. Proteins placed by automatic annotation (unreviewed entries).

Sub-pathway: iminoaspartate from L-aspartate (oxidase route)
Step 1 of 1: L-aspartate oxidase (EC 1.4.3.16). Genes: SAMN05660337_2411 (A0A1G9I2V0)
  L-aspartate + O2 = iminosuccinate + H2O2 [RHEA:25876]

Sub-pathway: quinolinate from iminoaspartate
Step 1 of 1: quinolinate synthase (EC 2.5.1.72). Genes: SAMN05660337_2412 (A0A1G9I1R3)
  iminosuccinate + dihydroxyacetone phosphate = quinolinate + phosphate + 2 H2O + H(+) [RHEA:25888]

Sub-pathway: nicotinate D-ribonucleotide from quinolinate
Step 1 of 1: nicotinate-nucleotide diphosphorylase (carboxylating) (EC 2.4.2.19). Genes: SAMN05660337_2413 (A0A1G9I2R0)
  nicotinate beta-D-ribonucleotide + CO2 + diphosphate = quinolinate + 5-phospho-alpha-D-ribose 1-diphosphate + 2 H(+) [RHEA:12733]

Sub-pathway: deamido-NAD(+) from nicotinate D-ribonucleotide
Step 1 of 1: nicotinate-nucleotide adenylyltransferase (EC 2.7.7.18). Genes: nadD (SAMN05660337_1077, A0A1G9EEJ5)
  nicotinate beta-D-ribonucleotide + ATP + H(+) = deamido-NAD(+) + diphosphate [RHEA:22860]

Sub-pathway: NAD(+) from deamido-NAD(+) (L-Gln route)
Step 1 of 1: NAD(+) synthase (glutamine-hydrolyzing) (EC 6.3.5.1). Genes: nadE (SAMN05660337_2874, A0A1G9JMX3)
  deamido-NAD(+) + L-glutamine + ATP + H2O = L-glutamate + AMP + diphosphate + NAD(+) + H(+) [RHEA:24384]

Pathway: NAD(+) biosynthesis (cofactor biosynthesis) in Maridesulfovibrio ferrireducens.
